Organism: Cellulomonas persica. Proteins placed by automatic annotation (unreviewed entries).

Sub-pathway: 1,4-dihydroxy-2-naphthoate from chorismate
Step 2 of 7: 2-succinyl-5-enolpyruvyl-6-hydroxy-3-cyclohexene-1-carboxylic-acid synthase (EC 2.2.1.9). Genes: menD (CPE01_27040, A0A510UZJ8)
  isochorismate + 2-oxoglutarate + H(+) = 5-enolpyruvoyl-6-hydroxy-2-succinyl-cyclohex-3-ene-1-carboxylate + CO2 [RHEA:25593]
Step 4 of 7: o-succinylbenzoate synthase (EC 4.2.1.113). Genes: menC (CPE01_27050, A0A510UWA5)
  (1R,6R)-6-hydroxy-2-succinyl-cyclohexa-2,4-diene-1-carboxylate = 2-succinylbenzoate + H2O [RHEA:10196]
Step 6 of 7: 1,4-dihydroxy-2-naphthoyl-CoA synthase (EC 4.1.3.36). Genes: menB (CPE01_27060, A0A510UWA7)
  2-succinylbenzoyl-CoA + H(+) = 1,4-dihydroxy-2-naphthoyl-CoA + H2O [RHEA:26562]

Pathway: 1,4-dihydroxy-2-naphthoate biosynthesis (quinol/quinone metabolism) in Cellulomonas persica.
